Organism: Rattus norvegicus (translated from human by orthology)

Regulation collected from pathway and interaction resources:
1. Ifng (Interferon gamma) acts on [this gene product] [Macrophage; PMID 8051173]
2. Signalling regulators without a cited paper, each activates [this gene product]: A0A8I5ZN08, A0A8I6A4N8, A0A8I6AEQ7, A0A8I6ANZ6, A6KRA3, Ifna1, Ifna4l1, LOC120103158, LOC120103159, LOC120103164, Lta [Wang]
3. Signalling regulators without a cited paper, each inhibits [this gene product]: Snca [Wang]
4. Binding partners, no direction known: A0A023IKC9 [HINT, Macrophage, Wang; PMID 30833792, 33961781, 15653075]; A6IDU4 [HINT, Wang; PMID 24811749, 35271311]; A6ILJ1 [HPRD, SPIKE; PMID 16169070, 17145710]; A6J311 [HPRD, SPIKE; PMID 16169070]; Chd3 [HPRD, SPIKE; PMID 16169070]; Eif6 [HPRD, SPIKE; PMID 16169070]; Psma1 [HINT, Macrophage, Wang; PMID 33961781, 35271311, 35858375, 15653075]; Psma2 [HINT, Macrophage, Wang; PMID 33961781, 35271311, 35858375, 15653075]; Psma3 [HINT, Macrophage, Wang; PMID 35858375, 15653075]; Psma4 [HINT, Macrophage, Wang; PMID 35271311, 35858375, 15653075]; Psma5 [HINT, Macrophage, Wang; PMID 33961781, 35271311, 35858375, 15653075]; Psma7 [HINT, Macrophage, Wang; PMID 33961781, 35271311, 35858375, 15653075]; Psmb1 [HINT, Macrophage, Wang; PMID 33961781, 35271311, 15653075]; Psmb2 [HINT, Macrophage, Wang; PMID 33961781, 35271311, 35858375, 15653075]; Psmb3 [HINT, Macrophage, Wang; PMID 33961781, 35271311, 15653075]; Psmb4 [HINT, Macrophage, Wang; PMID 33961781, 35271311, 15653075]; Psmb5 [Macrophage, Wang; PMID 15653075]; Psmb6 [Macrophage, Wang; PMID 15653075]; Psmb6l1 [Macrophage, Wang; PMID 15653075]; Psmb7 [HINT, Macrophage, Wang; PMID 33961781, 35271311, 15653075]; Psmb8 [Macrophage, Wang; PMID 15653075]; [this gene product] [BioGRID, HINT, HPRD, Lit-BM-17; PMID 9385652, 9403698, 33531497, 35858375, 9325261, 16169070]; Psme2 [BioGRID, HINT, HPRD, HuRI, IntAct, Macrophage, SPIKE, Wang; PMID 8663520, 33531497, 33961781, 35271311, 35858375, 9325261, 9346951, 16189514, 32296183, 9403698]; Tubb4b [HPRD, SPIKE; PMID 16169070]; Vcl [HPRD, SPIKE; PMID 16169070]; Vim [HPRD, SPIKE; PMID 16169070]

Target: Psme1
Identifier: A0A8I5ZQ53